Type X secretion system in Sinirhodobacter HNIBRBA609

Genome GCF_027594485.1 (Alphaproteobacteria); 1 of 6 orthologous groups present.

- ZliS, Type X secretion system component, combines lysozyme-like N-acetylmuramidase GH108 and peptidoglycan hydrolase domains (COG3926): O5O51_RS12455 (WP_301653951.1, 203 aa)
Not found in this genome: ChiW (COG6077), ChiX (COG6078), ChiY (COG6079), ChiZ (COG6080), LydA (COG6081)
